Peptidoglycan recycling in Pseudoalteromonas piscicida

Class: Cell wall biogenesis. Proteins placed by automatic annotation (unreviewed entries).

Member: UDP-N-acetylmuramate L-alanyl-gamma-D-glutamyl-meso-2,6-diaminoheptanedioate ligase (EC 6.3.2.45). Genes: mpl (CEX98_00550, A0A2A5JWA4)
  UDP-N-acetyl-alpha-D-muramate + L-alanyl-gamma-D-glutamyl-meso-2,6-diaminopimelate + ATP = UDP-N-acetyl-alpha-D-muramoyl-L-alanyl-gamma-D-glutamyl-meso-2,6-diaminopimelate + ADP + phosphate + H(+) [RHEA:29563]
